Organism: Prunella himalayana. Proteins placed by automatic annotation (unreviewed entries).

Member: heparosan-N-sulfate-glucuronate 5-epimerase (EC 5.1.3.17). Genes: Glce (PRUHIM_R13123, A0A7K5RBB3)
  [heparosan-N-sulfate](n) = [heparan-N-sulfate](n) [RHEA:20197]
Member: [heparan sulfate]-glucosamine N-sulfotransferase (EC 2.8.2.8). Genes: Ndst1 (PRUHIM_R00312, A0A7K5QPI7)
  alpha-D-glucosaminyl-[heparan sulfate](n) + 3'-phosphoadenylyl sulfate = N-sulfo-alpha-D-glucosaminyl-[heparan sulfate](n) + adenosine 3',5'-bisphosphate + 2 H(+) [RHEA:21980]
Other members. Genes: Ndst2 (PRUHIM_R09360, A0A7K5QXI0), Ndst4 (PRUHIM_R06640, A0A7K5QZY2), Ndst3 (PRUHIM_R01160, A0A7K5R2J0)

Pathway: heparin biosynthesis (glycan metabolism) in Prunella himalayana.
